MapMan bin: Carbohydrate metabolism > nucleotide sugar biosynthesis > UDP-L-arabinose biosynthesis > salvage biosynthesis > L-arabinose kinase
Species: Zostera marina
Database: MapMan bin assignment (PLAZA 5.0)
Identifier: 3.13.7.2.1
Parent bin: Carbohydrate metabolism > nucleotide sugar biosynthesis > UDP-L-arabinose biosynthesis > salvage biosynthesis

Genes assigned to this bin (1):
- Zosma04g18380
